# Oxidative phosphorylation - Providencia alcalifaciens
KEGG pathway pala00190
Organism: Providencia alcalifaciens (Prokaryotes > Bacteria > Enterobacteria > Providencia)
Derived from the reference map by orthology, which does not show that the pathway is active here.
Class: Metabolism > Energy metabolism

Reactions
* Succinate + Quinone => Fumarate + Hydroquinone. Quinone + Succinate <=> Hydroquinone + Fumarate (R02164, EC 1.3.5.1). Catalysed by succinate dehydrogenase flavoprotein subunit: CO695_18515; succinate dehydrogenase iron-sulfur subunit: sdhB (CO695_18510); succinate dehydrogenase cytochrome b subunit: CO695_18525; succinate dehydrogenase membrane anchor subunit: sdhD (CO695_18520); succinate dehydrogenase flavoprotein subunit: CO695_07195; succinate dehydrogenase iron-sulfur subunit: CO695_07190; succinate dehydrogenase subunit C: CO695_07185; succinate dehydrogenase subunit D: CO695_07180.
* Ubiquinone + NADH + H+ => Ubiquinol + NAD+. Ubiquinone + NADH + H+ + 4 H+ <=> Ubiquinol + NAD+ + 4 H+ (R11945, EC 7.1.1.2). Catalysed by NADH-quinone oxidoreductase subunit E: CO695_11790; NADH-quinone oxidoreductase subunit F: CO695_11795; NADH-quinone oxidoreductase subunit G: CO695_11800; NADH-quinone oxidoreductase subunit H: CO695_11805; NADH-quinone oxidoreductase subunit I: CO695_11810; NADH-quinone oxidoreductase subunit J: CO695_11815; NADH-quinone oxidoreductase subunit K: CO695_11820; NADH-quinone oxidoreductase subunit L: CO695_11825; NADH-quinone oxidoreductase subunit M: CO695_11830; NADH-quinone oxidoreductase subunit N: CO695_11835; NADH-quinone oxidoreductase subunit C/D: CO695_11785.

Other genes on the map
* CO695_11775: NADH-quinone oxidoreductase subunit
* CO695_11780: NADH-quinone oxidoreductase subunit
* CO695_12675: NAD(P)/FAD-dependent oxidoreductase [K03885; EC 1.6.5.9]
* CO695_01285: protoheme IX farnesyltransferase [K02257; EC 2.5.1.141]
* CO695_01280: cytochrome o ubiquinol oxidase subunit IV [K02300]
* CO695_01275: cytochrome o ubiquinol oxidase subunit III [K02299]
* CO695_01270: cytochrome o ubiquinol oxidase subunit I [K02298; EC 7.1.1.3]
* CO695_01265: cytochrome o ubiquinol oxidase subunit II [K02297; EC 7.1.1.3]
* CO695_15535: cytochrome ubiquinol oxidase subunit I [K00425; EC 7.1.1.7]
* CO695_18485: cytochrome d terminal oxidase subunit 1 [K00425; EC 7.1.1.7]
* cydB (CO695_15540): cytochrome d ubiquinol oxidase subunit II [K00426; EC 7.1.1.7]
* cydB (CO695_18480): cytochrome d ubiquinol oxidase subunit II [K00426; EC 7.1.1.7]
* CO695_18475: cytochrome bd-I oxidase subunit CydX [K00424; EC 7.1.1.7]
* atpA (CO695_04530): F0F1 ATP synthase subunit alpha [K02111; EC 7.1.2.2, 7.2.2.1]
* atpD (CO695_04540): F0F1 ATP synthase subunit beta [K02112; EC 7.1.2.2, 7.2.2.1]
* CO695_04535: F0F1 ATP synthase subunit gamma [K02115]
* CO695_04525: F0F1 ATP synthase subunit delta [K02113]
* atpC (CO695_04545): F0F1 ATP synthase subunit epsilon [K02114]
* CO695_04510: F0F1 ATP synthase subunit
* CO695_04520: F0F1 ATP synthase subunit
* CO695_04515: ATP synthase subunit

Modules complete in this genome
* Fumarate reductase, prokaryotes (M00150)
* Cytochrome bd ubiquinol oxidase (M00153)
* NADH:quinone oxidoreductase, prokaryotes (M00144)
* Succinate dehydrogenase, prokaryotes (M00149)
* Cytochrome o ubiquinol oxidase (M00417)
* F-type ATPase, prokaryotes and chloroplasts (M00157)
